Pathway: Oxidative phosphorylation - Ornithinimicrobium avium
KEGG pathway orn00190
Organism: Ornithinimicrobium avium (Prokaryotes > Bacteria > Actinomycetota > Ornithinimicrobium)
The steps and any description are KEGG's general ones. This genome's genes are matched to them by orthology.
Only part of this genome's gene assignments is listed here.
Class: Metabolism > Energy metabolism

Reactions:
- Succinate + Quinone => Fumarate + Hydroquinone. Quinone + Succinate <=> Hydroquinone + Fumarate (R02164, EC 1.3.5.1). Catalysed by succinate dehydrogenase flavoprotein subunit: DV701_15145; succinate dehydrogenase iron-sulfur subunit: DV701_15150; succinate dehydrogenase cytochrome b subunit: DV701_15140.
- Ubiquinone + NADH + H+ => Ubiquinol + NAD+. Ubiquinone + NADH + H+ + 4 H+ <=> Ubiquinol + NAD+ + 4 H+ (R11945, EC 7.1.1.2). Catalysed by NADH-quinone oxidoreductase subunit A: DV701_16335, DV701_16505; NADH-quinone oxidoreductase subunit B: DV701_16340, DV701_16510; NADH-quinone oxidoreductase subunit C: DV701_16345, DV701_16525; NADH-quinone oxidoreductase subunit D: DV701_14550, DV701_16350; NADH-quinone oxidoreductase subunit E: DV701_16355; NADH-quinone oxidoreductase subunit F: nuoF (DV701_16360); NADH-quinone oxidoreductase subunit H: DV701_16370, DV701_16545; NADH-quinone oxidoreductase subunit I: DV701_16375, DV701_16550; NADH-quinone oxidoreductase subunit J: DV701_16380, DV701_16555; NADH-quinone oxidoreductase subunit K: DV701_16385, DV701_16560; NADH-quinone oxidoreductase subunit L: DV701_16390, DV701_16565; NADH-quinone oxidoreductase subunit M: DV701_16395, DV701_16570; NADH-quinone oxidoreductase subunit N: DV701_16400, DV701_16575.

Other genes on the map:
- DV701_14490: inorganic diphosphatase [K01507; EC 3.6.1.1]
- atpB (DV701_08300): F-type H+-transporting ATPase subunit a [K02108]
- DV701_08290: F0F1 ATP synthase subunit B [K02109]
- DV701_08280: F0F1 ATP synthase subunit alpha [K02111; EC 7.1.2.2, 7.2.2.1]
- atpD (DV701_08270): F0F1 ATP synthase subunit beta [K02112; EC 7.1.2.2, 7.2.2.1]
- DV701_02360: protoheme IX farnesyltransferase [K02257; EC 2.5.1.141]
- DV701_02365: heme A synthase [K02259; EC 1.17.99.9]
- ctaD (DV701_05220): cytochrome c oxidase subunit I [K02274; EC 7.1.1.9]
- coxB (DV701_05225): cytochrome c oxidase subunit II [K02275; EC 7.1.1.9]
- DV701_05200: heme-copper oxidase subunit III [K02276; EC 7.1.1.9]
- DV701_08845: NAD(P)\/FAD-dependent oxidoreductase [K03885; EC 1.6.5.9]
- DV701_10435: hypothetical protein [K03885; EC 1.6.5.9]
- DV701_13820: NAD(P)\/FAD-dependent oxidoreductase [K03885; EC 1.6.5.9]
- DV701_05195: cystathionine beta-lyase [K03889; EC 7.1.1.8]
- DV701_05185: ubiquinol-cytochrome c reductase cytochrome b subunit [K03891; EC 7.1.1.8]
- DV701_14135: HAD family hydrolase [K06019; EC 3.6.1.1]
- ppk2 (DV701_01170): polyphosphate kinase 2 [K22468; EC 2.7.4.34]
- DV701_05215: cytochrome c oxidase subunit 4 [K27109; EC 7.1.1.9]

Modules complete in this genome:
- Cytochrome c oxidase, prokaryotes (M00155)
- F-type ATPase, prokaryotes and chloroplasts (M00157)
